Pyrimidine salvage in Mesoterricola silvestris W79

Genome GCF_030295405.1 (Acidobacteriota); 8 of 11 orthologous groups present.

- Cdd, Cytidine deaminase (COG0295; EC 3.5.4.5): R2J76_RS18245 (WP_316413084.1, 148 aa)
- SsnA, Cytosine deaminase (COG0402; EC 3.5.4.1): R2J76_RS16420 (WP_316412720.1, 496 aa), R2J76_RS18140 (WP_316413063.1, 456 aa), R2J76_RS20970 (WP_316413615.1, 441 aa)
- Upp, Uracil phosphoribosyltransferase (COG0035; EC 2.4.2.9): R2J76_RS21190 (WP_316413660.1, 208 aa)
- PyrR, Uracil phosphoribosyltransferase (COG2065; EC 2.4.2.9): R2J76_RS18425 (WP_316413120.1, 181 aa)
- Udk, Uridine kinase (COG0572; EC 2.7.1.48): R2J76_RS11220 (WP_316411677.1, 212 aa)
- DeoA, Thymidine phosphorylase (COG0213; EC 2.4.2.4): R2J76_RS00070 (WP_316413737.1, 430 aa)
- NrdA, Ribonucleotide reductase alpha subunit (COG0209; EC 1.17.4.1): R2J76_RS08265 (WP_316415362.1, 1132 aa)
- Tdk, Thymidine kinase (COG1435; EC 2.7.1.21): R2J76_RS07300 (WP_316415168.1, 195 aa)
Not found in this genome: NrdB (COG0208), Udp (COG2820), URH1 (COG1957)
